Pathway: Teichoic acid biosynthesis - Agromyces protaetiae
KEGG pathway agf00552
Organism: Agromyces protaetiae (Prokaryotes > Bacteria > Actinomycetota > Agromyces)
Genes are placed on KEGG's reference pathway by orthology. The organism may not use every step.
Only part of this genome's gene assignments is listed here.
Class: Metabolism > Glycan biosynthesis and metabolism

Reactions:
di-trans,poly-cis-Undecaprenyl diphosphate => di-trans,poly-cis-Undecaprenyl phosphate. di-trans,poly-cis-Undecaprenyl diphosphate + H2O <=> di-trans,poly-cis-Undecaprenyl phosphate + Orthophosphate (R05627, EC 3.6.1.27). Catalysed by undecaprenyl-diphosphatase: ET445_12470.
UDP-N-acetyl-D-glucosamine + di-trans,poly-cis-Undecaprenyl phosphate => N-Acetyl-alpha-D-glucosaminyl-diphospho-ditrans,octacis-undecaprenol. UDP-N-acetyl-D-glucosamine + di-trans,poly-cis-Undecaprenyl phosphate <=> N-Acetyl-alpha-D-glucosaminyl-diphospho-ditrans,octacis-undecaprenol + UMP (R12859, EC 2.7.8.33). Catalysed by UDP-GlcNAc:undecaprenyl-phosphate/decaprenyl-phosphate GlcNAc-1-phosphate transferase: ET445_15200.
N-Acetyl-alpha-D-glucosaminyl-diphospho-ditrans,octacis-undecaprenol + UDP-N-acetyl-D-mannosamine => N-Acetyl-beta-D-mannosaminyl-(1->4)-N-acetyl-alpha-D-glucosaminyl-diphospho-ditrans,octacis-undecaprenol. UDP-N-acetyl-D-mannosamine + N-Acetyl-alpha-D-glucosaminyl-diphospho-ditrans,octacis-undecaprenol <=> N-Acetyl-beta-D-mannosaminyl-(1->4)-N-acetyl-alpha-D-glucosaminyl-diphospho-ditrans,octacis-undecaprenol + UDP (R06129, EC 2.4.1.187). Catalysed by N-acetylglucosaminyldiphosphoundecaprenol N-acetyl-beta-D-mannosaminyltransferase: ET445_16610.
